Organism: Glycine max
Source: MapMan bin assignment (MapMan store resource 533)

Genes assigned to this bin (2):
- LOC100305970 (uncharacterized LOC100305970)
- LOC100801694 (histone chaperone ASF1B)

MapMan bin: Chromatin organisation > histone chaperone activities > histone chaperone (ASF1)
Identifier: 12.2.4
Parent bin: Chromatin organisation > histone chaperone activities
